One subsystem of 16bestgem Ascophyllum nodosum MALE, a genome-scale metabolic model of Ascophyllum nodosum: 4 reactions and 9 genes.

- H2O + L-arginine ⇌ urea + L-ornithine in the cytosol. L-Arginine amidinohydrolase, encoded by (A_nodosum_M_contig51_36_1) or (A_nodosum_M_contig315_17_2) or (A_nodosum_M_contig497_11_2) or (A_nodosum_M_contig16_56_1) or (A_nodosum_M_contig185_16_3).
- L-ornithine + 2-oxoglutarate ⇌ L-glutamate + L-glutamate-5-semialdehyde in the cytosol. Ornithine--oxo-glutarate aminotransferase, encoded by (A_nodosum_M_contig12_40_1) or (A_nodosum_M_contig2626_1_5).
- H+ + H2O + (S)-1-pyrroline-5-carboxylate ⇌ L-glutamate-5-semialdehyde in the cytosol. L-glutamate 5-semialdehyde dehydratase (spontaneous), no gene assigned.
- (S)-1-pyrroline-5-carboxylate + NAD(P)H + 2 H+ → L-proline + NAD(P)+ in the cytosol. L-Proline:NAD+ 5-oxidoreductase, encoded by (A_nodosum_M_contig934_13_2) or (A_nodosum_M_contig539_19_1).

Subsystem: L-arginine degradation VI (arginase 2 pathway)